Glycosylphosphatidylinositol (GPI)-anchor biosynthesis - Diuraphis noxia (Russian wheat aphid)
KEGG pathway dnx00563
Organism: Diuraphis noxia (Russian wheat aphid) (Eukaryotes > Animals > Insects > other Insecta)
Projected from a reference pathway through KEGG orthologs, so not all of it need apply to this organism.
Class: Metabolism > Glycan biosynthesis and metabolism

Cell surface proteins can be attached to the cell membrane via the glycolipid structure called glycosylphosphatidylinositol (GPI) anchor. Hundreds of GPI-anchored proteins have been identified in many eukaryotes ranging from protozoa and fungi to mammals. All protein-linked GPI anchors share a common core structure, characterized by the substructure Man (a1-4) GlcN (a1-6) myo-inositol-1P-lipid. Biosynthesis of GPI anchors proceeds in three stages: (i) preassembly of a GPI precursor in the ER membrane, (ii) attachment of the GPI to the C-terminus of a newly synthesized protein in the lumen of the ER, and (iii) lipid remodeling and/or carbohydrate side-chain modifications in the ER and the Golgi. Defects of GPI anchor biosynthesis gene result in a genetic disorder, paroxysmal nocturnal hemoglobinuria.

GPI-anchor remodeling (module M00983, complete in this genome):
Step 1: C22970 => C22971. C22970 + H2O <=> C22971 + Hexadecanoic acid (R13398, EC 3.-.-.-). Catalysed by GPI inositol-deacylase: PGAP1 (107166778).
Step 2: C22971 => C22963. C22971 + H2O <=> C22963 + Ethanolamine phosphate (R13399, EC 3.1.-.-). Catalysed by ethanolamine phosphate phosphodiesterase: PGAP5 (107169938).
Step 3: C22963 => C22964. C22963 + H2O <=> C22964 + Unsaturated fatty acid (R13394, EC 3.1.1.-). Catalysed by post-GPI attachment to proteins factor 3: PGAP3 (107169691).
Step 4: C22964 => C22965. C22964 + Stearoyl-CoA <=> C22965 + CoA (R13396, EC 2.3.1.-). Catalysed by post-GPI attachment to proteins factor 2: PGAP2 (107165957), 107170184.

GPI-anchor biosynthesis, core oligosaccharide (module M00065, partly present):
Step 1: 1-Phosphatidyl-D-myo-inositol => (GlcNAc)1 (Ino-P)1. UDP-N-acetyl-D-glucosamine + 1-Phosphatidyl-D-myo-inositol <=> UDP + G00143 (R05916, EC 2.4.1.198). Catalysed by phosphatidylinositol N-acetylglucosaminyltransferase subunit A: PIG-A (107165261); phosphatidylinositol N-acetylglucosaminyltransferase subunit H: 107162967; phosphatidylinositol N-acetylglucosaminyltransferase subunit C: PIG-C (107164516); phosphatidylinositol N-acetylglucosaminyltransferase subunit Q: PIG-Q (107164627); phosphatidylinositol N-acetylglucosaminyltransferase subunit P: PIG-P (107173456).
Step 2: (GlcNAc)1 (Ino-P)1 => (GlcN)1 (Ino-P)1. G00143 + H2O <=> G00144 + Acetate (R05917, EC 3.5.1.89). Catalysed by N-acetylglucosaminylphosphatidylinositol deacetylase: PIG-L (107172365).
Step 3: (GlcN)1 (Ino-P)1 => (GlcN)1 (Ino(acyl)-P)1. G00144 + Palmitoyl-CoA <=> G00145 + CoA (R05918, EC 2.3.-.-). Catalysed by glucosaminylphosphatidylinositol acyltransferase: 107165476.
Step 4: (GlcN)1 (Ino(acyl)-P)1 => (GlcN)1 (Ino(acyl)-P)1 (Man)1. Dolichyl phosphate D-mannose + G00145 <=> Dolichyl phosphate + G00146 (R05919, EC 2.4.1.-). Catalysed by GPI mannosyltransferase 1 subunit M: 107168542; GPI mannosyltransferase 1 subunit X: 107162047.
Step 5: (GlcN)1 (Ino(acyl)-P)1 (Man)1 <=> (GlcN)1 (Ino(acyl)-P)1 (Man)2. G00146 + Dolichyl phosphate D-mannose <=> G13128 + Dolichyl phosphate (R12350, EC 2.4.1.-). Catalysed by GPI mannosyltransferase 2: PIG-V (107163840).
Step 6: (GlcN)1 (Ino(acyl)-P)1 (Man)2 <=> (GlcN)1 (Ino(acyl)-P)1 (Man)2 (EtN)1 (P)1. G13128 + Phosphatidylethanolamine <=> G00148 + 1,2-Diacyl-sn-glycerol (R12351, EC 2.7.-.-). Catalysed by GPI ethanolamine phosphate transferase 1: 107169286.
Step 7: (GlcN)1 (Ino(acyl)-P)1 (Man)2 (EtN)1 (P)1 => (GlcN)1 (Ino(acyl)-P)1 (Man)3 (EtN)1 (P)1. Dolichyl phosphate D-mannose + G00148 <=> Dolichyl phosphate + G00149 (R05922, EC 2.4.1.-). Catalysed by GPI mannosyltransferase 3: PIG-B (107163022).
Step 8: (GlcN)1 (Ino(acyl)-P)1 (Man)3 (EtN)1 (P)1 => (GlcN)1 (Ino(acyl)-P)1 (Man)3 (EtN)2 (P)2. Phosphatidylethanolamine + G00149 <=> 1,2-Diacyl-sn-glycerol + G13044 (R08107, EC 2.7.-.-). Catalysed by GPI ethanolamine phosphate transferase 2/3 subunit F: PIG-F (107173841); GPI ethanolamine phosphate transferase 3 subunit O: PIG-O (107170342).
Step 9: (GlcN)1 (Ino(acyl)-P)1 (Man)3 (EtN)2 (P)2 => (GlcN)1 (Ino(acyl)-P)1 (Man)3 (EtN)3 (P)3. Phosphatidylethanolamine + G13044 <=> 1,2-Diacyl-sn-glycerol + G13152 (R12702, EC 2.7.-.-). Catalysed by GPI ethanolamine phosphate transferase 2/3 subunit F: PIG-F; ethanolamine phosphate transferase 2 subunit G: PIG-G (107162008).

Further reactions:
* Dolichyl phosphate D-mannose + (GlcN)1 (Ino(acyl)-P)1 (Man)3 (EtN)1 (P)1 => (GlcN)1 (Ino(acyl)-P)1 (Man)4 (EtN)1 (P)1. Dolichyl phosphate D-mannose + G00149 <=> Dolichyl phosphate + G00140 (R07129, EC 2.4.1.-). Catalysed by GPI mannosyltransferase 4: 107165415.
* (GlcN)1 (Ino(acyl)-P)1 (Man)4 (EtN)1 (P)1 + Phosphatidylethanolamine => (GlcN)1 (Ino(acyl)-P)1 (Man)4 (EtN)2 (P)2. Phosphatidylethanolamine + G00140 <=> 1,2-Diacyl-sn-glycerol + G00141 (R05923, EC 2.7.-.-). Catalysed by GPI ethanolamine phosphate transferase 2/3 subunit F: PIG-F; GPI ethanolamine phosphate transferase 3 subunit O: PIG-O.
* (GlcN)1 (Ino(acyl)-P)1 (Man)4 (EtN)2 (P)2 + Phosphatidylethanolamine => (GlcN)1 (Ino(acyl)-P)1 (Man)4 (EtN)3 (P)3. Phosphatidylethanolamine + G00141 <=> 1,2-Diacyl-sn-glycerol + G00151 (R05924, EC 2.7.-.-). Catalysed by GPI ethanolamine phosphate transferase 2/3 subunit F: PIG-F; ethanolamine phosphate transferase 2 subunit G: PIG-G.
* C22972 => Hexadecanoic acid + C22966. C22972 + H2O <=> C22966 + Hexadecanoic acid (R12687, EC 3.-.-.-). Catalysed by GPI inositol-deacylase: PGAP1.
* C22966 => C22967. C22966 + H2O <=> C22967 + Unsaturated fatty acid (R13395, EC 3.1.1.-). Catalysed by post-GPI attachment to proteins factor 3: PGAP3.

Other genes on the map:
* GAA1 (107164182): glycosylphosphatidylinositol anchor attachment 1 protein [K05289]
* PIG-K (107163796): putative GPI-anchor transamidase [K05290]
* PIG-S (107167667): GPI transamidase component PIG-S [K05291]
* PIG-T (107172078): GPI transamidase component PIG-T [K05292]
* PIG-U (107165050): phosphatidylinositol glycan anchor biosynthesis class U protein-like [K05293]
* 107168531: phosphatidylinositol glycan anchor biosynthesis class U protein-like [K05293]

Modules complete in this genome:
* GPI-anchor remodeling (M00983)
